Organism: Planomicrobium soli. Proteins placed by automatic annotation (unreviewed entries).

Sub-pathway: D-glyceraldehyde 3-phosphate and acetaldehyde from 2-deoxy-alpha-D-ribose 1-phosphate
Step 2 of 2: deoxyribose-phosphate aldolase (EC 4.1.2.4). Genes: deoC (B0H99_103352, A0A2P8H4Q5)
  2-deoxy-D-ribose 5-phosphate = D-glyceraldehyde 3-phosphate + acetaldehyde [RHEA:12821]

Pathway: 2-deoxy-D-ribose 1-phosphate degradation (carbohydrate degradation) in Planomicrobium soli.
